L-tryptophan degradation via kynurenine pathway in Botrytis hyacinthi

Class: Amino-acid degradation. Proteins placed by automatic annotation (unreviewed entries).

Sub-pathway: L-kynurenine from L-tryptophan
Step 2 of 2: arylformamidase (EC 3.5.1.9). Genes: BHYA_0201g00050 (A0A4Z1GFY1)
  N-formyl-L-kynurenine + H2O = L-kynurenine + formate + H(+) [RHEA:13009]
